16bestgem Heterosigma akashiwo: cholesterol biosynthesis III (via desmosterol)
Organism: Heterosigma akashiwo
3 reactions and 6 genes.

1. RXN-11887
   5α-cholesta-7,24-dien-3β-ol + 2 a ferrocytochrome b5 + dioxygen + 2 H+ => 7-dehydrodesmosterol + 2 a ferricytochrome b5 + 2 H2O  (cytosol)
   Genes: H_akashiwo_Contig2558_7_1

2. RXN66-27
   7-dehydrodesmosterol + NADPH + H+ => desmosterol + NADP+  (cytosol)
   Genes: (H_akashiwo_Contig1477_11_2) or (H_akashiwo_Contig3203_2_1)

3. rxn01063 (RXN66-28)
   desmosterol + NADPH + H+ => cholesterol + NADP+  (cytosol)
   Genes: (H_akashiwo_Contig1329_3_1) or (H_akashiwo_Contig3196_7_1) or (H_akashiwo_Contig2613_8_1)